Glycosylphosphatidylinositol-anchor biosynthesis in Trametes cinnabarina

Class: Glycolipid biosynthesis. Proteins placed by automatic annotation (unreviewed entries).

Other members. Genes: BN946_scf184836.g39 (A0A060S6I0), BN946_scf184998.g30 (A0A060S815), BN946_scf184636.g12 (A0A060S895), BN946_scf184915.g49 (A0A060SBH2), BN946_scf184943.g62 (A0A060SBY8), BN946_scf184569.g56 (A0A060SDN3), BN946_scf184830.g15 (A0A060SEZ6), BN946_scf185002.g128 (A0A060SKJ6), BN946_scf185033.g18 (A0A060SRR3), BN946_scf184969.g82 (A0A060STL0)
